D-xylose degradation in Monilinia vaccinii-corymbosi

Class: Carbohydrate metabolism. Proteins placed by automatic annotation (unreviewed entries).

Other members. Genes: DSL72_004173 (A0A8A3P9M8)
